Organism: Lotus japonicus
Source: MapMan bin assignment (MapMan store resource 543)

Genes assigned to this bin (1):
- lotjagi4g1v0282200

MapMan bin: RNA processing > pre-RNA splicing > U2-type-intron-specific major spliceosome > U5 small nuclear ribonucleoprotein particle (snRNP) > protein factor (SNU114/U5-116kDa)
Identifier: 16.1.1.4.2
Parent bin: RNA processing > pre-RNA splicing > U2-type-intron-specific major spliceosome > U5 small nuclear ribonucleoprotein particle (snRNP)
